One subsystem of Gut microbiome atlas model msp_1844, a genome-scale metabolic model of unclassified Phascolarctobacterium (metagenomic species pangenome msp_1844): 5 reactions.
The model file names no subsystems; reactions are grouped by the subsystem or pathway that their identifiers have in BiGG, VMH, KEGG or MetaCyc, so a group may be only a fragment of its pathway.

reaction | equation | compartment | EC | gene rule | PMID
ATP:pyridoxal 5'-phosphotransferase | ATP + Pyridoxal => ADP + Pyridoxal phosphate | cytosol | 2.7.1.35 | - | -
ATP:pyridoxal 5'-phosphotransferase | ATP + Pyridoxol => ADP + Pyridoxine phosphate | cytosol | 2.7.1.35 | - | -
ATP:pyridoxal 5'-phosphotransferase | ATP + PM => ADP + Pyridoxamine phosphate | cytosol | 2.7.1.35 | - | -
O-Phospho-4-hydroxy-L-threonine:2-oxoglutarate aminotransferase | 2-Oxoglutarate + 4-(Phosphonooxy)-threonine <=> L-Glutamate + 2-Oxo-3-hydroxy-4-phosphobutanoate | cytosol | 2.6.1.52 | - | -
O-Phospho-4-hydroxy-L-threonine phospho-lyase (adding water) | H2O + 4-(Phosphonooxy)-threonine => Phosphate + H+ + 4-Hydroxy-L-threonine | cytosol | 4.2.3.1 | - | -

Subsystem: Vitamin B6 metabolism